# Cell cycle organisation > organellar DNA replication > single-stranded DNA (ssDNA) maintenance > ssDNA-binding protein (SSB)

Organism: Sorghum bicolor
Source: MapMan bin assignment (PLAZA 5.0)

Genes assigned to this bin (2):
- LOC110430064 (single-stranded DNA-binding protein, mitochondrial)
- LOC8054942 (single-stranded DNA-binding protein, mitochondrial)

Identifier: 13.5.5.1
Parent bin: Cell cycle organisation > organellar DNA replication > single-stranded DNA (ssDNA) maintenance
